# beta-Alanine metabolism - Yersinia kristensenii
KEGG pathway yki00410
Organism: Yersinia kristensenii (Prokaryotes > Bacteria > Enterobacteria > Yersinia)
Genes are placed on KEGG's reference pathway by orthology. The organism may not use every step.
Class: Metabolism > Metabolism of other amino acids

Reactions:
Propenoyl-CoA <=> 3-Hydroxypropionyl-CoA. 3-Hydroxypropionyl-CoA <=> Propenoyl-CoA + H2O (R03045, EC 4.2.1.17). Catalysed by 3-hydroxyacyl-CoA dehydrogenase / enoyl-CoA hydratase / 3-hydroxybutyryl-CoA epimerase: fadJ (HRD70_11320); 3-hydroxyacyl-CoA dehydrogenase / enoyl-CoA hydratase / 3-hydroxybutyryl-CoA epimerase / enoyl-CoA isomerase: fadB (HRD70_05905).
3-Oxopropanoate => Acetyl-CoA. 3-Oxopropanoate + CoA + NAD+ <=> Acetyl-CoA + CO2 + NADH + H+ (R00705, EC 1.2.1.18, 1.2.1.27). Catalysed by malonate-semialdehyde dehydrogenase (acetylating) / methylmalonate-semialdehyde dehydrogenase: HRD70_03580.
3-Oxopropanoate => Acetyl-CoA. 3-Oxopropanoate + CoA + NADP+ <=> Acetyl-CoA + CO2 + NADPH + H+ (R00706, EC 1.2.1.18). Catalysed by malonate-semialdehyde dehydrogenase (acetylating) / methylmalonate-semialdehyde dehydrogenase: HRD70_03580.
beta-Alanine => Pantothenate. ATP + (R)-Pantoate + beta-Alanine <=> AMP + Diphosphate + Pantothenate (R02473, EC 6.3.2.1). Catalysed by pantoate--beta-alanine ligase: panC (HRD70_08500).
L-Aspartate => beta-Alanine. L-Aspartate <=> beta-Alanine + CO2 (R00489, EC 4.1.1.11, 4.1.1.15). Catalysed by aspartate 1-decarboxylase: panD (HRD70_08495); glutamate decarboxylase: HRD70_01725.
3-Ureidopropionate <=> beta-Alanine. 3-Ureidopropionate + H2O <=> beta-Alanine + CO2 + Ammonia (R00905, EC 3.5.1.6). Catalysed by beta-ureidopropionase / N-carbamoyl-L-amino-acid hydrolase: HRD70_08940.
3-Aminopropanal => beta-Alanine. 3-Aminopropanal + NAD+ + H2O <=> beta-Alanine + NADH + H+ (R00904, EC 1.2.1.3). Catalysed by aldehyde dehydrogenase (NAD+): HRD70_13195.
4-Aminobutyraldehyde => 4-Aminobutanoate. 4-Aminobutyraldehyde + NAD+ + H2O <=> 4-Aminobutanoate + NADH + H+ (R02549, EC 1.2.1.3). Catalysed by aldehyde dehydrogenase (NAD+): HRD70_13195.
